L-homocysteine biosynthesis in Mycobacteroides abscessus ATCC 19977

Class: Amino-acid biosynthesis. Proteins placed by automatic annotation (unreviewed entries).

Sub-pathway: L-homocysteine from S-adenosyl-L-homocysteine
Step 1 of 1: adenosylhomocysteinase (EC 3.13.2.1). Genes: ahcY (MAB_3595c, B1MF64)
  S-adenosyl-L-homocysteine + H2O = L-homocysteine + adenosine [RHEA:21708]
